Organism: Rattus norvegicus (translated from human by orthology)
Modification: dephosphorylation

Substrates and sites (the sources may list a subunit or partner of the modifying enzyme):
1. Bckdha: Ser333 [SIGNOR; PMID 19411760]

Enzyme: Ppm1k
Protein name: Protein phosphatase Mn(2+)-dependent 1K